Pathway: Exopolysaccharide biosynthesis - Nocardiopsis alba
KEGG pathway nal00543
Organism: Nocardiopsis alba (Prokaryotes > Bacteria > Actinomycetota > Nocardiopsis)
Derived from the reference map by orthology, which does not show that the pathway is active here.
Only part of this genome's gene assignments is listed here.
Class: Metabolism > Glycan biosynthesis and metabolism

Extracellular polysaccharides or exopolysaccharides (EPS) are diverse macromolecules synthesized by microorganisms and secreted into the surrounding environment. Major parts of biofilms for bacterial communities are formed by exopolysaccharides, such as colonic acid, alginate, Psl polysaccharide, poly-N-acetyl-glucosamine and vibrio polysaccharide. Other examples of EPSs include amylovoran and stewartan in plant-pathogenic bacteria, as well as industrially used xanthan.

## Genes
- B005_3201: UDP-GlcNAc:undecaprenyl-phosphate/decaprenyl-phosphate GlcNAc-1-phosphate transferase [K02851; EC 2.7.8.33, 2.7.8.35]
- B005_1747: poly-beta-1,6-N-acetyl-D-glucosamine synthase [K11936; EC 2.4.1.-]
